Biosynthesis of various plant secondary metabolites - Pantoea jilinensis
KEGG pathway pji00999
Organism: Pantoea jilinensis (Prokaryotes > Bacteria > Enterobacteria > Pantoea)
Genes are placed on KEGG's reference pathway by orthology. The organism may not use every step.
Only part of this genome's gene assignments is listed here.
Class: Metabolism > Biosynthesis of other secondary metabolites

[Reactions]
- L-Methionine => S-Adenosyl-L-methionine. Orthophosphate + Diphosphate + S-Adenosyl-L-methionine <=> ATP + L-Methionine + H2O (R00177, EC 2.5.1.6). Catalysed by S-adenosylmethionine synthetase: metK (KTJ90_03630).
- cis-beta-D-Glucosyl-2-hydroxycinnamate => cis-2-Hydroxycinnamate. cis-beta-D-Glucosyl-2-hydroxycinnamate + H2O <=> cis-2-Hydroxycinnamate + D-Glucose (R04998, EC 3.2.1.21). Catalysed by beta-glucosidase: bglX (KTJ90_13300).
- 3-Dehydroshikimate => 3,5-Dehydroshikimate. 3-Dehydroshikimate + NADP+ <=> 3,5-Dehydroshikimate + NADPH + H+ (R12885, EC 1.1.1.25). Catalysed by shikimate dehydrogenase: aroE (KTJ90_02270).
